Organism: [Clostridium] hylemonae DSM 15053. Proteins placed by automatic annotation (unreviewed entries).

Sub-pathway: AMP from IMP
Step 1 of 2: adenylosuccinate synthase (EC 6.3.4.4). Genes: purA (CLOHYLEM_04380, C0BX46)
  IMP + L-aspartate + GTP = N(6)-(1,2-dicarboxyethyl)-AMP + GDP + phosphate + 2 H(+) [RHEA:15753]
Step 2 of 2: adenylosuccinate lyase (EC 4.3.2.2). Genes: purB (CLOHYLEM_06522, C0C362)
  N(6)-(1,2-dicarboxyethyl)-AMP = fumarate + AMP [RHEA:16853]
  (2S)-2-[5-amino-1-(5-phospho-beta-D-ribosyl)imidazole-4-carboxamido]succinate = 5-amino-1-(5-phospho-beta-D-ribosyl)imidazole-4-carboxamide + fumarate [RHEA:23920]

Pathway: AMP biosynthesis via de novo pathway (purine metabolism) in [Clostridium] hylemonae DSM 15053.
